Mettl16
Organism: Rattus norvegicus (translated from human by orthology)
Identifier: A0A8I5ZQX2

Regulation collected from pathway and interaction resources:
1. A6J4J4 acts on Mettl16 [SPIKE; PMID 17525332]
2. Atr acts on Mettl16 [SPIKE; PMID 18077418]
3. E2f4 regulates transcription of Mettl16 [HTRIdb; PMID 17531812]
4. Foxp3 regulates transcription of Mettl16 [HTRIdb; PMID 20554955]